S phase

Organism: Prunus persica
Source: Plant Reactome R-PPE-9675781; GO: mitotic S phase (GO:0000084)

Inferred computationally, by protein orthology, from the curated rice pathway; names of forms and residue numbers follow that pathway's proteins.

Part of: Mitosis
Sub-pathways:
- Synthesis of DNA

Participating genes (sub-pathways included) (32): LOC109948707, LOC18766282, LOC18766957, LOC18767115, LOC18768226, LOC18768517, LOC18768858, LOC18769840, LOC18770413, LOC18770452, LOC18771439, LOC18771587, LOC18772008, LOC18772664, LOC18774103, LOC18779621, LOC18780236, LOC18780626, LOC18781537, LOC18783947, LOC18784642, LOC18785302, LOC18788346, LOC18788747, LOC18790173, LOC18790688, LOC18790720, LOC18791387, LOC18791901, LOC18792293, PRUPE_2G112200, PRUPE_5G240100